Folate metabolism in Haemophilus paraphrohaemolyticus HK411
Subsystem of AGORA2 Haemophilus paraphrohaemolyticus HK411, a genome-scale metabolic model of Haemophilus paraphrohaemolyticus HK411, version 2.01. It holds 19 reactions and 13 genes.
Reactions are grouped by the subsystem they have in other AGORA2 strains.

reaction | equation | compartment | EC | gene rule | PMID
4-amino-4-deoxychorismate synthase | chorismate + L-glutamine -> 4-amino-4-deoxychorismate + L-glutamate | cytoplasm | 2.6.1.85 | HMPREF1054_RS02770 or HMPREF1054_RS08475 or HMPREF1054_RS05660 | -
4-aminobenzoate synthase | 4-amino-4-deoxychorismate -> 4-Aminobenzoate + H+ + Pyruvate | cytoplasm | 4.1.3.38 | HMPREF1054_RS05655 | -
dihydropteroate synthase | 2-Amino-4-hydroxy-6-hydroxymethyl-7,8-dihydropteridine + 4-Aminobenzoate -> Dihydropteroate + H2O | cytoplasm | 2.5.1.15 | HMPREF1054_RS06045 | -
dihydrofolate synthase | ATP + Dihydropteroate + L-glutamate -> ADP + 7,8-Dihydrofolate + H+ + phosphate | cytoplasm | 6.3.2.12 | HMPREF1054_RS09160 and HMPREF1054_RS09160 | -
dihydrofolate reductase | 7,8-Dihydrofolate + NADP+ <-> Folate + NADPH | cytoplasm | 1.5.1.3 | HMPREF1054_RS04035 | -
Dihydrofolate Reductase | 7,8-Dihydrofolate + H+ + NADPH <-> NADP+ + 5,6,7,8-Tetrahydrofolate | cytoplasm | 1.5.1.3 | HMPREF1054_RS04035 | -
TetrahydrofolateL-glutamate gamma-ligase (ADP-forming) | ATP + L-glutamate + 5,6,7,8-Tetrahydrofolate -> ADP + H+ + phosphate + Tetrahydrofolyl-[Glu](2) | cytoplasm | 6.3.2.17 | HMPREF1054_RS09160 and HMPREF1054_RS09160 | -
dihydropteroate synthase | 2-Amino-4-hydroxy-6-hydroxymethyl-7,8-dihydropteridine diphosphate + 4-Aminobenzoate -> Dihydropteroate + Diphosphate | cytoplasm | 2.5.1.15 | HMPREF1054_RS06045 | -
Folylpolyglutamate Synthetase (10Fthf) | 10-Formyltetrahydrofolate + ATP + 4 L-glutamate -> 10-formyltetrahydrofolate-[Glu](5) + ADP + 3 H2O + H+ + phosphate | cytoplasm | 6.3.2.17 | HMPREF1054_RS09160 and HMPREF1054_RS09160 | -
dihydroneopterin aldolase | Dihydroneopterin -> 2-Amino-4-hydroxy-6-hydroxymethyl-7,8-dihydropteridine + glycolaldehyde | cytoplasm | 4.1.2.25 | HMPREF1054_RS09395 | -
2-amino-4-hydroxy-6-hydroxymethyldihydropteridine diphosphokinase | 2-Amino-4-hydroxy-6-hydroxymethyl-7,8-dihydropteridine + ATP -> 2-Amino-4-hydroxy-6-hydroxymethyl-7,8-dihydropteridine diphosphate + AMP + H+ | cytoplasm | 2.7.6.3 | HMPREF1054_RS00320 | -
5-Formethyltetrahydrofolate Cyclo-Ligase | 5-formyltetrahydrofolate(2-) + ATP -> ADP + 5,10-Methenyltetrahydrofolate + phosphate | cytoplasm | 6.3.3.2 | HMPREF1054_RS04100 | -
Methenyltetrahydrofolate Cyclohydrolase | H2O + 5,10-Methenyltetrahydrofolate <-> 10-Formyltetrahydrofolate + H+ | cytoplasm | 3.5.4.9 | HMPREF1054_RS06625 and HMPREF1054_RS06625 | -
Methylenetetrahydrofolate Dehydrogenase (NADP) | 5,10-Methylenetetrahydrofolate + NADP+ <-> 5,10-Methenyltetrahydrofolate + NADPH | cytoplasm | 1.5.1.5 | HMPREF1054_RS06625 and HMPREF1054_RS06625 | -
methylenetetrahydrofolate reductase NADPH2 | 5-Methyltetrahydrofolate + NADP+ <-> 2 H+ + 5,10-Methylenetetrahydrofolate + NADPH | cytoplasm | 1.5.1.20 | HMPREF1054_RS03525 | -
GTP 7, 8-8, 9-Dihydrolase | GTP + H2O -> Formamidopyrimidine nucleoside triphosphate | cytoplasm | 3.5.4.16 | HMPREF1054_RS04695 | -
Formamidopyrimidine Nucleoside Triphosphate 7, 8-8, 9-Dihydrolase | Formamidopyrimidine nucleoside triphosphate + H2O -> 2,5-Diaminopyrimidine nucleoside triphosphate + Formate + H+ | cytoplasm | 3.5.4.16 | HMPREF1054_RS04695 | -
GTP 7, 8-8, 9-Dihydrolase | 2,5-Diaminopyrimidine nucleoside triphosphate -> 2,5-Diamino-6-(5-triphosphoryl-3,4-trihydroxy-2-oxopentyl)- amino-4-oxopyrimidine | cytoplasm | 3.5.4.16 | HMPREF1054_RS04695 | -
2-Amino-4-Hydroxy-6- (Erythro-1, 2, 3-Trihydroxypropyl) Dihydropteridine Triphosphate 7, 8-8, 9-Dihydrolase | 7,8-dihydroneopterin 3-triphosphate(4-) + H2O -> 2,5-Diamino-6-(5-triphosphoryl-3,4-trihydroxy-2-oxopentyl)- amino-4-oxopyrimidine | cytoplasm | 3.5.4.16 | HMPREF1054_RS04695 | -

Genes: HMPREF1054_RS05655, HMPREF1054_RS02770, HMPREF1054_RS08475, HMPREF1054_RS05660, HMPREF1054_RS04035, HMPREF1054_RS09160, HMPREF1054_RS09395, HMPREF1054_RS06045, HMPREF1054_RS04100, HMPREF1054_RS00320, HMPREF1054_RS03525, HMPREF1054_RS06625, HMPREF1054_RS04695